# Biosynthesis of unsaturated fatty acids - Kitasatospora albolonga
KEGG pathway kab01040
Organism: Kitasatospora albolonga (Prokaryotes > Bacteria > Actinomycetota > Kitasatospora)
Derived from the reference map by orthology, which does not show that the pathway is active here.
Class: Metabolism > Lipid metabolism

[Reactions]
  (6Z,9Z,12Z,15Z,18Z,21Z)-Tetracosahexaenoyl-CoA => (2E,6Z,9Z,12Z,15Z,18Z,21Z)-Tetracosaheptaenoyl-CoA. (6Z,9Z,12Z,15Z,18Z,21Z)-Tetracosahexaenoyl-CoA + Oxygen <=> (2E,6Z,9Z,12Z,15Z,18Z,21Z)-Tetracosaheptaenoyl-CoA + Hydrogen peroxide (R07934, EC 1.3.3.6). Catalysed by acyl-CoA oxidase: B7C62_01315, B7C62_10420.
  (6Z,9Z,12Z,15Z,18Z)-Tetracosapentaenoyl-CoA => (2E,6Z,9Z,12Z,15Z,18Z)-Tetracosahexaenoyl-CoA. (6Z,9Z,12Z,15Z,18Z)-Tetracosapentaenoyl-CoA + Oxygen <=> (2E,6Z,9Z,12Z,15Z,18Z)-Tetracosahexaenoyl-CoA + Hydrogen peroxide (R07950, EC 1.3.3.6). Catalysed by acyl-CoA oxidase: B7C62_01315, B7C62_10420.
  Palmitoyl-CoA => Hexadecanoic acid. Palmitoyl-CoA + H2O <=> CoA + Hexadecanoic acid (R01274, EC 3.1.2.20). Catalysed by acyl-CoA thioesterase II: B7C62_02740, B7C62_10550.
  Octadecanoyl-[acyl-carrier protein] => Oleoyl-[acyl-carrier protein]. Octadecanoyl-[acyl-carrier protein] + 2 Reduced ferredoxin + Oxygen + 2 H+ <=> Oleoyl-[acyl-carrier protein] + 2 Oxidized ferredoxin + 2 H2O (R03370, EC 1.14.19.2). Catalysed by acyl-[acyl-carrier protein] desaturase: B7C62_32470.
  Stearoyl-CoA => Oleoyl-CoA. Stearoyl-CoA + 2 Ferrocytochrome b5 + Oxygen + 2 H+ <=> Oleoyl-CoA + 2 Ferricytochrome b5 + 2 H2O (R02222, EC 1.14.19.1). Catalysed by stearoyl-CoA desaturase (Delta-9 desaturase): B7C62_12655.
  Palmitoyl-CoA => Palmitoleoyl-CoA. Palmitoyl-CoA + 2 Ferrocytochrome b5 + Oxygen + 2 H+ <=> Palmitoleoyl-CoA + 2 Ferricytochrome b5 + 2 H2O (R12173, EC 1.14.19.1). Catalysed by stearoyl-CoA desaturase (Delta-9 desaturase): B7C62_12655.
